Organism: Gluconobacter roseus NBRC 3990. Proteins placed by automatic annotation (unreviewed entries).

Sub-pathway: glutaryl-CoA from L-lysine
Step 6 of 6: dihydrolipoyllysine-residue succinyltransferase (EC 2.3.1.61). Genes: GRO01_16110 (A0A4Y3M5W1)
  N(6)-[(R)-dihydrolipoyl]-L-lysyl-[protein] + succinyl-CoA = N(6)-[(R)-S(8)-succinyldihydrolipoyl]-L-lysyl-[protein] + CoA [RHEA:15213]

Pathway: L-lysine degradation via saccharopine pathway (amino-acid degradation) in Gluconobacter roseus NBRC 3990.
